Purine salvage in Formosa sediminum PS13

Genome GCF_007197735.1 (Bacteroidota); 4 of 5 orthologous groups present.

- DeoD, Purine-nucleoside phosphorylase (COG0813; EC 2.4.2.1): FNB79_RS00310 (WP_143379405.1, 231 aa)
- XapA, Purine nucleoside phosphorylase (COG0005; EC 2.4.2.1): FNB79_RS06235 (WP_143380495.1, 270 aa)
- Apt, Adenine/guanine phosphoribosyltransferases (COG0503; EC 2.4.2.7): FNB79_RS00295 (WP_143379402.1, 171 aa)
- HptA, Hypoxanthine-guanine phosphoribosyltransferase (COG0634; EC 2.4.2.8): FNB79_RS07180 (WP_143380670.1, 369 aa)
Not found in this genome: Hpt1 (COG2236)
